# Thiamine metabolism - Mycoplasmopsis equigenitalium
KEGG pathway meqi00730
Organism: Mycoplasmopsis equigenitalium (Prokaryotes > Bacteria > Mycoplasmatota > Mycoplasmopsis)
Genes are placed on KEGG's reference pathway by orthology. The organism may not use every step.
Only part of this genome's gene assignments is listed here.
Class: Metabolism > Metabolism of cofactors and vitamins

[Reactions]
- Adenylyl-[sulfur-carrier protein] => Thiocarboxy-[sulfur-carrier protein]. [Enzyme]-S-sulfanylcysteine + Adenylyl-[sulfur-carrier protein] + Reduced acceptor <=> AMP + Thiocarboxy-[sulfur-carrier protein] + [Enzyme]-cysteine + Acceptor (R07461, EC 2.8.1.4). Catalysed by tRNA uracil 4-sulfurtransferase: thiI (NPA09_01110).
